Solute transport > channels > calcium-dependent anion channel (Ca-ClC)
Marchantia polymorpha, MapMan bin assignment (MapMan store resource 538)

Identifier: 24.3.14
Parent bin: Solute transport > channels

Genes assigned to this bin (1):
- mapoly0004s0214
